Organism: Lanius ludovicianus. Proteins placed by automatic annotation (unreviewed entries).

Member: dihydropyrimidine dehydrogenase (NADP(+)) (EC 1.3.1.2). Genes: Dpyd (LANLUD_R08641, A0A7K5RRU4)
  5,6-dihydrothymine + NADP(+) = thymine + NADPH + H(+) [RHEA:58284]
  5,6-dihydrouracil + NADP(+) = uracil + NADPH + H(+) [RHEA:18093]

Pathway: beta-alanine biosynthesis (amino-acid biosynthesis) in Lanius ludovicianus.
